Organism: Lotus japonicus
Source: MapMan bin assignment (PLAZA 5.0)

Genes assigned to this bin (1):
- Lj3g0025969

MapMan bin: Cell cycle organisation > DNA replication > elongation > DNA polymerase delta complex > component POLD3
Identifier: 13.2.3.2.3
Parent bin: Cell cycle organisation > DNA replication > elongation > DNA polymerase delta complex
